A KEGG organism pathway
Organism: Waddlia chondrophila (Prokaryotes > Bacteria > Chlamydiota > Waddlia)
Derived from the reference map by orthology, which does not show that the pathway is active here.

## Reactions
- Succinate + Quinone => Fumarate + Hydroquinone. Quinone + Succinate <=> Hydroquinone + Fumarate (R02164, EC 1.3.5.1). Catalysed by succinate dehydrogenase flavoprotein subunit: sdhA (wcw_1783); succinate dehydrogenase iron-sulfur subunit: sdhB (wcw_1782); succinate dehydrogenase cytochrome b subunit: sdhC (wcw_1784).

## Other genes on the map
- ndh (wcw_0430): Pyridine nucleotide-disulfide oxidoreductase [K03885; EC 1.6.5.9]
- cyoE (wcw_0485): protoheme IX farnesyltransferase [K02257; EC 2.5.1.141]
- cyoD (wcw_0486): putative cytochrome o ubiquinol oxidase, subunit IV [K02300]
- fixN (wcw_1965): putative cytochrome c oxidase, subunit I [K00404; EC 7.1.1.9]
- fixO (wcw_1964): putative cytochrome oxidase, cytochrome c subunit [K00405]
- cyoC (wcw_0487): cytochrome o ubiquinol oxidase, subunit III [K02299]
- cyoB (wcw_0488): cytochrome o ubiquinol oxidase, subunit I [K02298; EC 7.1.1.3]
- cyoA (wcw_0489): cytochrome o ubiquinol oxidase, subunit II [K02297; EC 7.1.1.3]
- cydA (wcw_0785): putative cytochrome d ubiquinol oxidase subunit 1 [K00425; EC 7.1.1.7]
- cydB (wcw_0786): putative cytochrome d ubiquinol oxidase subunit 2 [K00426; EC 7.1.1.7]
- atpA (wcw_1126): F-type ATP synthase, subunit alpha [K02111; EC 7.1.2.2, 7.2.2.1]
- atpD (wcw_1128): F-type ATP synthase, subunit beta [K02112; EC 7.1.2.2, 7.2.2.1]
- atpG (wcw_1127): F-type ATP synthase, subunit gamma [K02115]
- atpH (wcw_1125): putative F-type ATP synthase, subunit delta [K02113]
- atpC (wcw_1129): F-type ATP synthase, subunit epsilon [K02114]
- atpB (wcw_1122): F-type ATP synthase, subunit a [K02108]
- atpF (wcw_1124): putative F-type ATP synthase, subunit b [K02109]
- atpE (wcw_1123): putative F-type ATP synthase, subunit c [K02110]
- ntpA (wcw_0605): V-type ATP synthase, subunit A [K02117; EC 7.1.2.2, 7.2.2.1]
- ntpB (wcw_0606): V-type ATP synthase, subunit B [K02118]
- ntpD (wcw_0607): V-type ATP synthase, subunit D [K02120]
- ntpE (wcw_0603): V-type ATP synthase subunit E [K02121]
- ntpI (wcw_0608): V-type ATP synthase, subunit I [K02123]
- ntpK (wcw_0609): V-type ATP synthase, subunit C [K02124]
- ppa (wcw_0330): Inorganic pyrophosphatase [K01507; EC 3.6.1.1]

The pathway described above: Oxidative phosphorylation - Waddlia chondrophila
KEGG pathway wch00190
Class: Metabolism > Energy metabolism

## Modules complete in this genome
- Cytochrome o ubiquinol oxidase (M00417)
- F-type ATPase, prokaryotes and chloroplasts (M00157)
